# Histidine metabolism - Marinobacter salarius
KEGG pathway msr00340
Organism: Marinobacter salarius (Prokaryotes > Bacteria > other Gammaproteobacteria > Marinobacter)
Genes are placed on KEGG's reference pathway by orthology. The organism may not use every step.
Class: Metabolism > Amino acid metabolism

Histidine biosynthesis, PRPP => histidine (module M00026, partly present):
Step 1: 5-Phospho-alpha-D-ribose 1-diphosphate <=> 1-(5-Phospho-D-ribosyl)-ATP. 1-(5-Phospho-D-ribosyl)-ATP + Diphosphate <=> ATP + 5-Phospho-alpha-D-ribose 1-diphosphate (R01071, EC 2.4.2.17). Catalysed by ATP phosphoribosyltransferase: hisG (AU15_00975).
Step 2: 1-(5-Phospho-D-ribosyl)-ATP => Phosphoribosyl-AMP. 1-(5-Phospho-D-ribosyl)-ATP + H2O <=> Phosphoribosyl-AMP + Diphosphate (R04035, EC 3.6.1.31). Catalysed by phosphoribosyl-ATP pyrophosphohydrolase: AU15_02750.
Step 3: Phosphoribosyl-AMP => 5-(5-Phospho-D-ribosylaminoformimino)-1-(5-phosphoribosyl)-imidazole-4-carboxamide. Phosphoribosyl-AMP + H2O <=> 5-(5-Phospho-D-ribosylaminoformimino)-1-(5-phosphoribosyl)-imidazole-4-carboxamide (R04037, EC 3.5.4.19). Catalysed by phosphoribosyl-AMP cyclohydrolase: hisI (AU15_02755).
Step 4: 5-(5-Phospho-D-ribosylaminoformimino)-1-(5-phosphoribosyl)-imidazole-4-carboxamide <=> N-(5'-Phospho-D-1'-ribulosylformimino)-5-amino-1-(5''-phospho-D-ribosyl)-4-imidazolecarboxamide (R04640, EC 5.3.1.16). Catalysed by phosphoribosylformimino-5-aminoimidazole carboxamide ribotide isomerase: AU15_11640.
Step 5: N-(5'-Phospho-D-1'-ribulosylformimino)-5-amino-1-(5''-phospho-D-ribosyl)-4-imidazolecarboxamide => D-erythro-1-(Imidazol-4-yl)glycerol 3-phosphate. N-(5'-Phospho-D-1'-ribulosylformimino)-5-amino-1-(5''-phospho-D-ribosyl)-4-imidazolecarboxamide + L-Glutamine <=> D-erythro-1-(Imidazol-4-yl)glycerol 3-phosphate + 1-(5'-Phosphoribosyl)-5-amino-4-imidazolecarboxamide + L-Glutamate (R04558, EC 4.3.2.10). Catalysed by imidazole glycerol-phosphate synthase subunit HisF: AU15_11645; imidazole glycerol-phosphate synthase subunit HisH: hisH (AU15_11635).
Step 6: D-erythro-1-(Imidazol-4-yl)glycerol 3-phosphate => 3-(Imidazol-4-yl)-2-oxopropyl phosphate. D-erythro-1-(Imidazol-4-yl)glycerol 3-phosphate <=> 3-(Imidazol-4-yl)-2-oxopropyl phosphate + H2O (R03457, EC 4.2.1.19). Catalysed by imidazoleglycerol-phosphate dehydratase: hisB (AU15_11630).
Step 7: 3-(Imidazol-4-yl)-2-oxopropyl phosphate <=> L-Histidinol phosphate. L-Histidinol phosphate + 2-Oxoglutarate <=> 3-(Imidazol-4-yl)-2-oxopropyl phosphate + L-Glutamate (R03243, EC 2.6.1.9). Catalysed by histidinol-phosphate aminotransferase: AU15_06310, AU15_00985.
Step 8: L-Histidinol phosphate => L-Histidinol. Reaction R03013. No gene is listed for this step.
Step 9: L-Histidinol => L-Histidinal. Reaction R03012. No gene is listed for this step.
Step 10: L-Histidinal => L-Histidine. Reaction R01163. No gene is listed for this step.

Further reactions:
  Imidazole-4-acetaldehyde => Imidazole-4-acetate. Imidazole-4-acetaldehyde + NAD+ + H2O <=> Imidazole-4-acetate + NADH + H+ (R04065, EC 1.2.1.3). Catalysed by aldehyde dehydrogenase (NAD+): AU15_22185, AU15_18945.
